superpathway of L-phenylalanine and L-tyrosine biosynthesis

Organism: Volvox carteri
Source: VcarteriCyc enzyme list, placed on PMN pathways by enzyme name (computationally predicted pathway/genome database)

Identifier: PWY-3481
Pathway class: Amino Acid Biosynthesis
Sub-pathways: L-phenylalanine biosynthesis II; L-tyrosine biosynthesis II
Evidence in the reference record: computational

Summary (from the reference record of this pathway):
The three aromatic amino acids tryptophan, tyrosine, and phenylalanine are all derived from a common precursor chorismate. In tyrosine and phenylalanine biosynthesis, chorismate is first converted to an intermediate prephenate. There are two possible routes to synthesize phenylalanine or tyrosine from the intermediate prephenate: 1) via arogenate by the activity of prephenate aminotransferase, illustrated here, or 2) via phenylpyruvate by the activity of prephenate dehydratase for phenylalanine synthesis, or via hydroxyphenylpyruvate by the activity of prephenate dehydrogenase for tyrosine synthesis. The latter route has been confirmed in many microorganisms including E.coli and yeast. In fact, the two alternative routes have been reported co-exist in microorganisms. However, compiling evidence suggests that many plants may only employ the arogenate route for phenylalanine and tyrosine synthesis. There is so far no sound evidence support the other route in plants.

Reactions in order:
[L-phenylalanine biosynthesis II]
1. chorismate => prephenate (EC 5.4.99.5; CHORISMATEMUT-RXN)
   enzyme: chorismate mutase, encoded by Vocar.0019s0061
2. prephenate + L-glutamate <=> L-arogenate + 2-oxoglutarate (EC 2.6.1.79; PREPHENATE-TRANSAMINE-RXN)
   no enzyme is linked to this step in the database
3. H+ + L-arogenate => CO2 + H2O + L-phenylalanine (EC 4.2.1.91; CARBOXYCYCLOHEXADIENYL-DEHYDRATASE-RXN)
   enzyme: arogenate dehydratase, encoded by Vocar.0002s0472
[L-tyrosine biosynthesis II]
4. L-arogenate + NADP+ => L-tyrosine + CO2 + NADPH (EC 1.3.1.78; RXN-5682)
   enzyme: arogenate dehydrogenase, encoded by Vocar.0002s0209
   follows step 2

Genes (3): Vocar.0019s0061, Vocar.0002s0472, Vocar.0002s0209
